L-isoleucine biosynthesis in Fulvimonas soli

Class: Amino-acid biosynthesis. Proteins placed by automatic annotation (unreviewed entries).

Sub-pathway: 2-oxobutanoate from L-threonine
Step 1 of 1: threonine ammonia-lyase (EC 4.3.1.19). Genes: ilvA (C7456_1214, A0A316HJY6)
  L-threonine = 2-oxobutanoate + NH4(+) [RHEA:22108]

Sub-pathway: L-isoleucine from 2-oxobutanoate
Step 1 of 4: acetolactate synthase (EC 2.2.1.6). Genes: C7456_1216 (A0A316HLY2), C7456_1215 (A0A316HTE7)
  2 pyruvate + H(+) = (2S)-2-acetolactate + CO2 [RHEA:25249]
Step 2 of 4: ketol-acid reductoisomerase (NADP(+)) (EC 1.1.1.86); ketol-acid reductoisomerase [NAD(P)(+)] (EC 1.1.1.383). Genes: ilvC (C7456_1217, A0A316HMJ0)
  (2R)-2,3-dihydroxy-3-methylbutanoate + NADP(+) = (2S)-2-acetolactate + NADPH + H(+) [RHEA:22068]
  (2R,3R)-2,3-dihydroxy-3-methylpentanoate + NADP(+) = (S)-2-ethyl-2-hydroxy-3-oxobutanoate + NADPH + H(+) [RHEA:13493]
Step 3 of 4: dihydroxy-acid dehydratase (EC 4.2.1.9). Genes: ilvD (C7456_1218, A0A316HLG2)
  (2R)-2,3-dihydroxy-3-methylbutanoate = 3-methyl-2-oxobutanoate + H2O [RHEA:24809]
  (2R,3R)-2,3-dihydroxy-3-methylpentanoate = (S)-3-methyl-2-oxopentanoate + H2O [RHEA:27694]
Step 4 of 4: branched-chain-amino-acid transaminase (EC 2.6.1.42). Genes: ilvE (C7456_11630, A0A316HP71), ilvE (C7456_12112, A0A316I2A5)
  L-leucine + 2-oxoglutarate = 4-methyl-2-oxopentanoate + L-glutamate [RHEA:18321]
  L-valine + 2-oxoglutarate = 3-methyl-2-oxobutanoate + L-glutamate [RHEA:24813]
  L-isoleucine + 2-oxoglutarate = (S)-3-methyl-2-oxopentanoate + L-glutamate [RHEA:24801]
